A KEGG organism pathway
Organism: Acidithiobacillus ferridurans (Prokaryotes > Bacteria > other Pseudomonadota > Acidithiobacillus)
Derived from the reference map by orthology, which does not show that the pathway is active here.

Reactions:
* trans,trans-Farnesyl diphosphate => Presqualene diphosphate. 2 trans,trans-Farnesyl diphosphate <=> Diphosphate + Presqualene diphosphate (R00702, EC 2.5.1.96). Catalysed by 4,4'-diapophytoene synthase: AFERRID_02590.
* Presqualene diphosphate => 4,4'-Diapophytoene. Presqualene diphosphate <=> 4,4'-Diapophytoene + Diphosphate (R09793, EC 2.5.1.96). Catalysed by 4,4'-diapophytoene synthase: AFERRID_02590.

The pathway described above: Carotenoid biosynthesis - Acidithiobacillus ferridurans
KEGG pathway afj00906
Class: Metabolism > Metabolism of terpenoids and polyketides
